Organism: Flavobacterium nitrogenifigens. Proteins placed by automatic annotation (unreviewed entries).

Sub-pathway: (S)-3-hydroxy-3-methylglutaryl-CoA from (R)-mevalonate
Step 1 of 1: hydroxymethylglutaryl-CoA reductase (EC 1.1.1.88). Genes: SAMN06265220_102250 (A0A521CD70), HNP37_000479 (A0A7W7ITX1)
  (R)-mevalonate + 2 NAD(+) + CoA = (3S)-3-hydroxy-3-methylglutaryl-CoA + 2 NADH + 2 H(+) [RHEA:14833]

Pathway: (R)-mevalonate degradation (metabolic intermediate metabolism) in Flavobacterium nitrogenifigens.
